Organism: Papillibacter cinnamivorans DSM 12816. Proteins placed by automatic annotation (unreviewed entries).

Sub-pathway: L-leucine from 3-methyl-2-oxobutanoate
Step 1 of 4: 2-isopropylmalate synthase (EC 2.3.3.13). Genes: leuA (SAMN02745168_0966, A0A1W1ZD15)
  3-methyl-2-oxobutanoate + acetyl-CoA + H2O = (2S)-2-isopropylmalate + CoA + H(+) [RHEA:21524]
Step 2 of 4: 3-isopropylmalate dehydratase (EC 4.2.1.33). Genes: leuD (SAMN02745168_1265, A0A1W1ZNJ6), leuC (SAMN02745168_1264, A0A1W1ZPD8)
  (2R,3S)-3-isopropylmalate = (2S)-2-isopropylmalate [RHEA:32287]
Step 3 of 4: 3-isopropylmalate dehydrogenase (EC 1.1.1.85). Genes: leuB (SAMN02745168_1266, A0A1W1ZPN1)
  (2R,3S)-3-isopropylmalate + NAD(+) = 4-methyl-2-oxopentanoate + CO2 + NADH [RHEA:32271]
Step 4 of 4: branched-chain-amino-acid transaminase (EC 2.6.1.42). Genes: SAMN02745168_1584 (A0A1W2A740)
  L-isoleucine + 2-oxoglutarate = (S)-3-methyl-2-oxopentanoate + L-glutamate [RHEA:24801]
  L-leucine + 2-oxoglutarate = 4-methyl-2-oxopentanoate + L-glutamate [RHEA:18321]
  L-valine + 2-oxoglutarate = 3-methyl-2-oxobutanoate + L-glutamate [RHEA:24813]

Pathway: L-leucine biosynthesis (amino-acid biosynthesis) in Papillibacter cinnamivorans DSM 12816.
